# Biosynthesis of various plant secondary metabolites - Roseiflexus castenholzii
KEGG pathway rca00999
Organism: Roseiflexus castenholzii (Prokaryotes > Bacteria > Chloroflexota > Roseiflexus)
Derived from the reference map by orthology, which does not show that the pathway is active here.
Class: Metabolism > Biosynthesis of other secondary metabolites

## Reactions
- L-Methionine => S-Adenosyl-L-methionine. Orthophosphate + Diphosphate + S-Adenosyl-L-methionine <=> ATP + L-Methionine + H2O (R00177, EC 2.5.1.6). Catalysed by S-adenosylmethionine synthetase: Rcas_0160, Rcas_1562.
- cis-beta-D-Glucosyl-2-hydroxycinnamate => cis-2-Hydroxycinnamate. cis-beta-D-Glucosyl-2-hydroxycinnamate + H2O <=> cis-2-Hydroxycinnamate + D-Glucose (R04998, EC 3.2.1.21). Catalysed by beta-glucosidase: Rcas_0919; beta-glucosidase: Rcas_0521, Rcas_1932.
